KBase model GCF_000742835.1: Reactions with no subsystem (part 1 of 2)
Organism: Candidatus Odyssella acanthamoebae
185 reactions and 151 genes.

1. FACOAL160(ISO) (rxn05250_c0), EC 6.2.1.3
   ATP + CoA + fa6 => PPi + AMP + fa6coa  (cytosol)
   Genes: ID47_RS11645 and ID47_RS00805 and ID47_RS11145 and ID47_RS08400 and ID47_RS11640

2. isohexadecanoyl-1-acylglycerol-3-phosphate O-acyltransferase (rxn10219_c0), EC 2.3.1.51
   fa6coa + 1-isohexadecanoyl-sn-glycerol 3-phosphate => CoA + H+ + 1,2-diisohexadecanoyl-sn-glycerol 3-phosphate  (cytosol)
   Genes: ID47_RS03315

3. isohexadecanoyl-phosphatidate cytidylyltransferase (rxn10225_c0), EC 2.7.7.41
   CTP + 1,2-diisohexadecanoyl-sn-glycerol 3-phosphate <=> PPi + H+ + CDP-1,2-diisohexadecanoylglycerol  (cytosol)
   Genes: ID47_RS02850

4. isohexadecanoyl-CDPdiacylglycerol-serine O-phosphatidyltransferase (rxn10231_c0), EC 2.7.8.8
   L-Serine + CDP-1,2-diisohexadecanoylglycerol => CMP + 2 H+ + Diisohexadecanoylphosphatidylserine  (cytosol)
   Genes: ID47_RS03465

5. isohexadecanoyl-phosphatidylserine decarboxylase (rxn10237_c0), EC 4.1.1.65
   2 H+ + Diisohexadecanoylphosphatidylserine <=> CO2 + Diisohexadecanoylphosphatidylethanolamine  (cytosol)
   Genes: ID47_RS03460

6. isohexadecanoyl-CDPdiacylglycerol:sn-glycerol-3-phosphate 3-phosphatidyltransferase (rxn10264_c0), EC 2.7.8.5
   Glycerol-3-phosphate + CDP-1,2-diisohexadecanoylglycerol <=> CMP + Diisohexadecanoylphosphatidylglycerophosphate  (cytosol)
   Genes: ID47_RS02955 and ID47_RS03695

7. isohexadecanoyl-Phosphatidylglycerophosphate phosphohydrolase (rxn10270_c0), EC 3.1.3.27
   H2O + Diisohexadecanoylphosphatidylglycerophosphate => Phosphate + H+ + Diisohexadecanoylphosphatidylglycerol  (cytosol)
   Genes: ID47_RS03870

8. isohexadecanoyl-glycerol-3-phosphate O-acyltransferase (rxn10210_c0), EC 2.3.1.15
   Glycerol-3-phosphate + fa6coa => CoA + 1-isohexadecanoyl-sn-glycerol 3-phosphate  (cytosol)
   Genes: ID47_RS01740 and ID47_RS02560

9. 14-methyl-pentadecanoyl-ACP:[acyl-carrier-protein] transferase (rxn05456_c0), EC 2.3.1.0
   CoA + 2 H+ + 14-methyl-pentadecanoyl-ACP <=> fa6coa + ACP  (cytosol)
   Genes: ID47_RS01005 and ID47_RS00985 and ID47_RS11635 and ID47_RS04640 and ID47_RS07810 and ID47_RS04530 and ID47_RS01015

10. [Acyl-carrier-protein] acetyltransferase (rxn05457_c0)
   CoA + Myristoyl-ACP <=> Myristoyl-CoA + ACP  (cytosol)
   Genes: ID47_RS01005 and ID47_RS11635 and ID47_RS00985 and ID47_RS04640 and ID47_RS07810 and ID47_RS04530 and ID47_RS01015

11. myristoyl-glycerol-3-phosphate O-acyltransferase (rxn10203_c0), EC 2.3.1.15
   Glycerol-3-phosphate + Myristoyl-CoA => CoA + 1-tetradecanoyl-sn-glycerol 3-phosphate  (cytosol)
   Genes: ID47_RS01740 and ID47_RS02560

12. myristoyl-1-acylglycerol-3-phosphate O-acyltransferase (rxn10212_c0), EC 2.3.1.51
   H+ + Myristoyl-CoA + 1-tetradecanoyl-sn-glycerol 3-phosphate => CoA + 1,2-ditetradecanoyl-sn-glycerol 3-phosphate  (cytosol)
   Genes: ID47_RS03315

13. stearyl-ACP:[acyl-carrier-protein] transferase (rxn05459_c0), EC 2.3.1.3
   CoA + H+ + Octodecanoyl-ACP <=> strcoa + ACP  (cytosol)
   Genes: ID47_RS01005 and ID47_RS00985 and ID47_RS11635 and ID47_RS04640 and ID47_RS07810 and ID47_RS04530 and ID47_RS01015

14. stearoyl-1-acylglycerol-3-phosphate O-acyltransferase (rxn10213_c0), EC 2.3.1.51
   H+ + strcoa + 1-octadecanoyl-sn-glycerol 3-phosphate => CoA + 1,2-dioctadecanoyl-sn-glycerol 3-phosphate  (cytosol)
   Genes: ID47_RS03315

15. 13-methyl-tetra-decanoyl-ACP:[acyl-carrier-protein] transferase (rxn05453_c0), EC 2.3.1.0
   CoA + 2 H+ + 13-methyl-tetra-decanoyl-ACP <=> fa3coa + ACP  (cytosol)
   Genes: ID47_RS01005 and ID47_RS00985 and ID47_RS11635 and ID47_RS04640 and ID47_RS07810 and ID47_RS04530 and ID47_RS01015

16. isopentadecanoyl-glycerol-3-phosphate O-acyltransferase (rxn10208_c0), EC 2.3.1.15
   Glycerol-3-phosphate + fa3coa => CoA + 1-isopentadecanoyl-sn-glycerol 3-phosphate  (cytosol)
   Genes: ID47_RS01740 and ID47_RS02560

17. isopentadecanoyl-1-acylglycerol-3-phosphate O-acyltransferase (rxn10217_c0), EC 2.3.1.51
   fa3coa + 1-isopentadecanoyl-sn-glycerol 3-phosphate => CoA + H+ + 1,2-diisopentadecanoyl-sn-glycerol 3-phosphate  (cytosol)
   Genes: ID47_RS03315

18. isopentadecanoyl-phosphatidate cytidylyltransferase (rxn10223_c0), EC 2.7.7.41
   CTP + 1,2-diisopentadecanoyl-sn-glycerol 3-phosphate <=> PPi + H+ + CDP-1,2-diisopentadecanoylglycerol  (cytosol)
   Genes: ID47_RS02850

19. isopentadecanoyl-CDPdiacylglycerol:sn-glycerol-3-phosphate 3-phosphatidyltransferase (rxn10262_c0), EC 2.7.8.5
   Glycerol-3-phosphate + CDP-1,2-diisopentadecanoylglycerol <=> CMP + Diisopentadecanoylphosphatidylglycerophosphate  (cytosol)
   Genes: ID47_RS02955 and ID47_RS03695

20. isopentadecanoyl-Phosphatidylglycerophosphate phosphohydrolase (rxn10268_c0), EC 3.1.3.27
   H2O + Diisopentadecanoylphosphatidylglycerophosphate => Phosphate + H+ + Diisopentadecanoylphosphatidylglycerol  (cytosol)
   Genes: ID47_RS03870

21. isopentadecanoyl-CDPdiacylglycerol-serine O-phosphatidyltransferase (rxn10229_c0), EC 2.7.8.8
   L-Serine + CDP-1,2-diisopentadecanoylglycerol => CMP + 2 H+ + Diisopentadecanoylphosphatidylserine  (cytosol)
   Genes: ID47_RS03465

22. isopentadecanoyl-phosphatidylserine decarboxylase (rxn10235_c0), EC 4.1.1.65
   2 H+ + Diisopentadecanoylphosphatidylserine <=> CO2 + Diisopentadecanoylphosphatidylethanolamine  (cytosol)
   Genes: ID47_RS03460

23. 2-methylbutanoyl-CoA:[acyl-carrier-protein] transferase (rxn05358_c0), EC 2.3.1.0
   2-Methylbutyryl-CoA + ACP <=> CoA + H+ + 2-methylbutyryl-ACP  (cytosol)
   Genes: ID47_RS01005 and ID47_RS00985 and ID47_RS11635 and ID47_RS04640 and ID47_RS07810 and ID47_RS04530 and ID47_RS01015

24. 4-methyl-3-oxo-hexanoyl-ACP:malonyl-[acyl-carrier-protein] C-acyltransferase (decarboxylating) (rxn05359_c0), EC 2.3.1.0
   Malonyl-acyl-carrierprotein- + 2-methylbutyryl-ACP => CO2 + ACP + 4-methyl-3-oxo-hexanoyl-ACP  (cytosol)
   Genes: ID47_RS02565 and ID47_RS07530

25. 2-methylpropionyl-CoA:[acyl-carrier-protein] transferase (rxn05408_c0), EC 2.3.1.0
   Isobutyryl-CoA + ACP <=> CoA + H+ + isobutyryl-ACP  (cytosol)
   Genes: ID47_RS01005 and ID47_RS00985 and ID47_RS11635 and ID47_RS04640 and ID47_RS07810 and ID47_RS04530 and ID47_RS01015

26. 2-methylpropionyl-ACP:malonyl-[acyl-carrier-protein] C-acyltransferase (decarboxylating) (rxn05409_c0), EC 2.3.1.0
   Malonyl-acyl-carrierprotein- + isobutyryl-ACP => CO2 + ACP + 4-methyl-3-oxo-pentanoyl-ACP  (cytosol)
   Genes: ID47_RS02565 and ID47_RS07530

27. 14-methyl-hexa-decanoyl-ACP:[acyl-carrier-protein] transferase (rxn05452_c0), EC 2.3.1.0
   CoA + 2 H+ + 14-methyl-hexa-decanoyl-ACP <=> fa12coa + ACP  (cytosol)
   Genes: ID47_RS01005 and ID47_RS00985 and ID47_RS11635 and ID47_RS04640 and ID47_RS07810 and ID47_RS04530 and ID47_RS01015

28. anteisoheptadecanoyl-1-acylglycerol-3-phosphate O-acyltransferase (rxn10215_c0), EC 2.3.1.51
   fa12coa + 1-anteisoheptadecanoyl-sn-glycerol 3-phosphate => CoA + H+ + 1,2-dianteisoheptadecanoyl-sn-glycerol 3-phosphate  (cytosol)
   Genes: ID47_RS03315

29. anteisoheptadecanoyl-phosphatidate cytidylyltransferase (rxn10221_c0), EC 2.7.7.41
   CTP + 1,2-dianteisoheptadecanoyl-sn-glycerol 3-phosphate <=> PPi + H+ + CDP-1,2-dianteisoheptadecanoylglycerol  (cytosol)
   Genes: ID47_RS02850

30. anteisoheptadecanoyl-CDPdiacylglycerol-serine O-phosphatidyltransferase (rxn10227_c0), EC 2.7.8.8
   L-Serine + CDP-1,2-dianteisoheptadecanoylglycerol => CMP + 2 H+ + Dianteisoheptadecanoylphosphatidylserine  (cytosol)
   Genes: ID47_RS03465

31. anteisoheptadecanoyl-phosphatidylserine decarboxylase (rxn10233_c0), EC 4.1.1.65
   2 H+ + Dianteisoheptadecanoylphosphatidylserine <=> CO2 + Dianteisoheptadecanoylphosphatidylethanolamine  (cytosol)
   Genes: ID47_RS03460

32. GramNegativeBiomass auto biomass (bio1_biomass)
   35.5403 H2O + 40.1102 ATP + 0.00309647 NAD + 0.00309647 NADP + 0.00309647 CoA + 0.00309647 FAD + 0.00309647 Pyridoxal phosphate + 0.00309647 S-Adenosyl-L-methionine + 0.219088 L-Glutamate + 0.00309647 Heme + 0.00309647 Mn2+ + 0.50987 Glycine + 0.00309647 Zn2+ + 0.427934 L-Alanine + 0.135407 GTP + 0.285438 L-Lysine + 0.200831 L-Aspartate + 0.00309647 GSH + 0.00309647 Sulfate + 0.246697 L-Arginine + 0.0841036 CTP + 0.219088 L-Glutamine + 0.179456 L-Serine + 0.00309647 TPP + 0.00309647 Cu2+ + 0.127801 L-Methionine + 0.0908319 UTP + 0.00309647 Ca2+ + 0.0472019 L-Tryptophan + 0.154519 L-Phenylalanine + 0.120677 L-Tyrosine + 0.0761465 L-Cysteine + 0.00309647 Tetrahydrofolate + 0.00309647 Cl- + 0.375389 L-Leucine + 0.0189062 dATP + 0.00309647 Putrescine + 0.0792636 L-Histidine + 0.184355 L-Proline + 0.200831 L-Asparagine + 0.00309647 Co2+ + 0.352233 L-Valine + 0.211073 L-Threonine + 0.00309647 Calomide + 0.00309647 10-Formyltetrahydrofolate + 0.00309647 K+ + 0.00309647 Riboflavin + 0.0131382 dGTP + 0.00309647 Mg + 0.00309647 Spermidine + 0.241799 L-Isoleucine + 0.00309647 5-Methyltetrahydrofolate + 0.0131382 dCTP + 0.0189062 TTP + 0.00309647 Siroheme + 0.0250106 Bactoprenyl diphosphate + 0.00309647 Fe2+ + 0.00309647 fe3 + 0.00309647 ACP + 0.00309647 2-Demethylmenaquinone 8 + 0.0250106 core oligosaccharide lipid A + 0.00309647 Menaquinone 8 + 0.010648 phosphatidylethanolamine dioctadecanoyl + 0.010648 Phosphatidylglycerol dioctadecanoyl + 0.00309647 Ubiquinone-8 + 0.0250106 Peptidoglycan polymer (n subunits) + 0.010648 Diisoheptadecanoylphosphatidylethanolamine + 0.010648 Dianteisoheptadecanoylphosphatidylethanolamine + 0.010648 Diisoheptadecanoylphosphatidylglycerol + 0.010648 Dianteisoheptadecanoylphosphatidylglycerol + 0.010648 Stearoylcardiolipin (B. subtilis) + 0.010648 Isoheptadecanoylcardiolipin (B. subtilis) + 0.010648 Anteisoheptadecanoylcardiolipin (B. subtilis) + Protein biosynthesis + DNA replication + RNA transcription => 40 ADP + 39.9969 Phosphate + 0.484607 PPi + 40 H+ + 0.00309647 Dimethylbenzimidazole + 0.00309647 Cobinamide + Biomass + 0.00309647 apo-ACP + 0.0250106 Peptidoglycan polymer (n-1 subunits)  (cytosol)

33. Peptidoglycan subunit synthesis (rxn10199_c0)
   Undecaprenyl-diphospho-N-acetylmuramoyl--N-acetylglucosamine-L-ala-D-glu-meso-2-6-diaminopimeloyl-D-ala-D-ala + Peptidoglycan polymer (n-1 subunits) <=> Bactoprenyl diphosphate + Peptidoglycan polymer (n subunits)  (cytosol)
   Genes: ID47_RS10850 and ID47_RS10560

34. anteisoheptadecanoyl-CDPdiacylglycerol:sn-glycerol-3-phosphate 3-phosphatidyltransferase (rxn10260_c0), EC 2.7.8.5
   Glycerol-3-phosphate + CDP-1,2-dianteisoheptadecanoylglycerol <=> CMP + Dianteisoheptadecanoylphosphatidylglycerophosphate  (cytosol)
   Genes: ID47_RS02955 and ID47_RS03695

35. anteisoheptadecanoyl-Phosphatidylglycerophosphate phosphohydrolase (rxn10266_c0), EC 3.1.3.27
   H2O + Dianteisoheptadecanoylphosphatidylglycerophosphate => Phosphate + H+ + Dianteisoheptadecanoylphosphatidylglycerol  (cytosol)
   Genes: ID47_RS03870

36. anteisoheptadecanoyl-cardiolipin synthase (rxn10338_c0)
   2 Dianteisoheptadecanoylphosphatidylglycerol => Glycerol + Anteisoheptadecanoylcardiolipin (B. subtilis)  (cytosol)

37. anteisoheptadecanoyl-glycerol-3-phosphate O-acyltransferase (rxn10206_c0), EC 2.3.1.15
   Glycerol-3-phosphate + fa12coa => CoA + 1-anteisoheptadecanoyl-sn-glycerol 3-phosphate  (cytosol)
   Genes: ID47_RS01740 and ID47_RS02560

38. 12-methyl-tetra-decanoyl-ACP:[acyl-carrier-protein] transferase (rxn05451_c0), EC 2.3.1.0
   CoA + 2 H+ + 12-methyl-tetra-decanoyl-ACP <=> fa4coa + ACP  (cytosol)
   Genes: ID47_RS01005 and ID47_RS00985 and ID47_RS11635 and ID47_RS04640 and ID47_RS07810 and ID47_RS04530 and ID47_RS01015

39. anteisopentadecanoyl-glycerol-3-phosphate O-acyltransferase (rxn10209_c0), EC 2.3.1.15
   Glycerol-3-phosphate + fa4coa => CoA + 1-anteisopentadecanoyl-sn-glycerol 3-phosphate  (cytosol)
   Genes: ID47_RS01740 and ID47_RS02560

40. anteisopentadecanoyl-1-acylglycerol-3-phosphate O-acyltransferase (rxn10218_c0), EC 2.3.1.51
   fa4coa + 1-anteisopentadecanoyl-sn-glycerol 3-phosphate => CoA + H+ + 1,2-dianteisopentadecanoyl-sn-glycerol 3-phosphate  (cytosol)
   Genes: ID47_RS03315

41. anteisopentadecanoyl-phosphatidate cytidylyltransferase (rxn10224_c0), EC 2.7.7.41
   CTP + 1,2-dianteisopentadecanoyl-sn-glycerol 3-phosphate <=> PPi + H+ + CDP-1,2-dianteisopentadecanoylglycerol  (cytosol)
   Genes: ID47_RS02850

42. anteisopentadecanoyl-CDPdiacylglycerol-serine O-phosphatidyltransferase (rxn10230_c0), EC 2.7.8.8
   L-Serine + CDP-1,2-dianteisopentadecanoylglycerol => CMP + 2 H+ + Dianteisopentadecanoylphosphatidylserine  (cytosol)
   Genes: ID47_RS03465

43. anteisopentadecanoyl-phosphatidylserine decarboxylase (rxn10236_c0), EC 4.1.1.65
   2 H+ + Dianteisopentadecanoylphosphatidylserine <=> CO2 + Dianteisopentadecanoylphosphatidylethanolamine  (cytosol)
   Genes: ID47_RS03460

44. anteisopentadecanoyl-CDPdiacylglycerol:sn-glycerol-3-phosphate 3-phosphatidyltransferase (rxn10263_c0), EC 2.7.8.5
   Glycerol-3-phosphate + CDP-1,2-dianteisopentadecanoylglycerol <=> CMP + Dianteisopentadecanoylphosphatidylglycerophosphate  (cytosol)
   Genes: ID47_RS02955 and ID47_RS03695

45. anteisopentadecanoyl-Phosphatidylglycerophosphate phosphohydrolase (rxn10269_c0), EC 3.1.3.27
   H2O + Dianteisopentadecanoylphosphatidylglycerophosphate => Phosphate + H+ + Dianteisopentadecanoylphosphatidylglycerol  (cytosol)
   Genes: ID47_RS03870

46. 12-methyl-tridecanoyl-ACP:[acyl-carrier-protein] transferase (rxn05455_c0), EC 2.3.1.0
   CoA + 2 H+ + 12-methyl-tridecanoyl-ACP <=> fa1coa + ACP  (cytosol)
   Genes: ID47_RS01005 and ID47_RS00985 and ID47_RS11635 and ID47_RS04640 and ID47_RS07810 and ID47_RS04530 and ID47_RS01015

47. isotetradecanoyl-1-acylglycerol-3-phosphate O-acyltransferase (rxn10216_c0), EC 2.3.1.51
   fa1coa + 1-isotetradecanoyl-sn-glycerol 3-phosphate => CoA + H+ + 1,2-diisotetradecanoyl-sn-glycerol 3-phosphate  (cytosol)
   Genes: ID47_RS03315

48. isotetradecanoyl-phosphatidate cytidylyltransferase (rxn10222_c0), EC 2.7.7.41
   CTP + 1,2-diisotetradecanoyl-sn-glycerol 3-phosphate <=> PPi + H+ + CDP-1,2-diisotetradecanoylglycerol  (cytosol)
   Genes: ID47_RS02850

49. isotetradecanoyl-CDPdiacylglycerol-serine O-phosphatidyltransferase (rxn10228_c0), EC 2.7.8.8
   L-Serine + CDP-1,2-diisotetradecanoylglycerol => CMP + 2 H+ + Diisotetradecanoylphosphatidylserine  (cytosol)
   Genes: ID47_RS03465

50. isotetradecanoyl-phosphatidylserine decarboxylase (rxn10234_c0), EC 4.1.1.65
   2 H+ + Diisotetradecanoylphosphatidylserine <=> CO2 + Diisotetradecanoylphosphatidylethanolamine  (cytosol)
   Genes: ID47_RS03460

51. isotetradecanoyl-CDPdiacylglycerol:sn-glycerol-3-phosphate 3-phosphatidyltransferase (rxn10261_c0), EC 2.7.8.5
   Glycerol-3-phosphate + CDP-1,2-diisotetradecanoylglycerol <=> CMP + Diisotetradecanoylphosphatidylglycerophosphate  (cytosol)
   Genes: ID47_RS02955 and ID47_RS03695

52. isotetradecanoyl-Phosphatidylglycerophosphate phosphohydrolase (rxn10267_c0), EC 3.1.3.27
   H2O + Diisotetradecanoylphosphatidylglycerophosphate => Phosphate + H+ + Diisotetradecanoylphosphatidylglycerol  (cytosol)
   Genes: ID47_RS03870

53. isotetradecanoyl-glycerol-3-phosphate O-acyltransferase (rxn10207_c0), EC 2.3.1.15
   Glycerol-3-phosphate + fa1coa => CoA + 1-isotetradecanoyl-sn-glycerol 3-phosphate  (cytosol)
   Genes: ID47_RS01740 and ID47_RS02560

54. 15-methyl-hexa-decanoyl-ACP:[acyl-carrier-protein] transferase (rxn05454_c0), EC 2.3.1.0
   CoA + 2 H+ + 15-methyl-hexa-decanoyl-ACP <=> fa11coa + ACP  (cytosol)
   Genes: ID47_RS01005 and ID47_RS11635 and ID47_RS00985 and ID47_RS04640 and ID47_RS07810 and ID47_RS04530 and ID47_RS01015

55. isoheptadecanoyl-glycerol-3-phosphate O-acyltransferase (rxn10205_c0), EC 2.3.1.15
   Glycerol-3-phosphate + fa11coa => CoA + 1-isoheptadecanoyl-sn-glycerol 3-phosphate  (cytosol)
   Genes: ID47_RS01740 and ID47_RS02560

56. isoheptadecanoyl-1-acylglycerol-3-phosphate O-acyltransferase (rxn10214_c0), EC 2.3.1.51
   fa11coa + 1-isoheptadecanoyl-sn-glycerol 3-phosphate => CoA + H+ + 1,2-diisoheptadecanoyl-sn-glycerol 3-phosphate  (cytosol)
   Genes: ID47_RS03315

57. isoheptadecanoyl-phosphatidate cytidylyltransferase (rxn10220_c0), EC 2.7.7.41
   CTP + 1,2-diisoheptadecanoyl-sn-glycerol 3-phosphate <=> PPi + H+ + CDP-1,2-diisoheptadecanoylglycerol  (cytosol)
   Genes: ID47_RS02850

58. isoheptadecanoyl-CDPdiacylglycerol-serine O-phosphatidyltransferase (rxn10226_c0), EC 2.7.8.8
   L-Serine + CDP-1,2-diisoheptadecanoylglycerol => CMP + 2 H+ + Diisoheptadecanoylphosphatidylserine  (cytosol)
   Genes: ID47_RS03465

59. isoheptadecanoyl-phosphatidylserine decarboxylase (rxn10232_c0), EC 4.1.1.65
   2 H+ + Diisoheptadecanoylphosphatidylserine <=> CO2 + Diisoheptadecanoylphosphatidylethanolamine  (cytosol)
   Genes: ID47_RS03460

60. isoheptadecanoyl-CDPdiacylglycerol:sn-glycerol-3-phosphate 3-phosphatidyltransferase (rxn10259_c0), EC 2.7.8.5
   Glycerol-3-phosphate + CDP-1,2-diisoheptadecanoylglycerol <=> CMP + Diisoheptadecanoylphosphatidylglycerophosphate  (cytosol)
   Genes: ID47_RS02955 and ID47_RS03695

61. isoheptadecanoyl-Phosphatidylglycerophosphate phosphohydrolase (rxn10265_c0), EC 3.1.3.27
   H2O + Diisoheptadecanoylphosphatidylglycerophosphate => Phosphate + H+ + Diisoheptadecanoylphosphatidylglycerol  (cytosol)
   Genes: ID47_RS03870

62. isoheptadecanoyl-cardiolipin synthase (rxn10337_c0)
   2 Diisoheptadecanoylphosphatidylglycerol => Glycerol + Isoheptadecanoylcardiolipin (B. subtilis)  (cytosol)

63. 3-methylbutanoyl-CoA:[acyl-carrier-protein] transferase (rxn05383_c0), EC 2.3.1.0
   Isovaleryl-CoA + ACP <=> CoA + H+ + isovaleryl-ACP  (cytosol)
   Genes: ID47_RS01005 and ID47_RS00985 and ID47_RS11635 and ID47_RS04640 and ID47_RS07810 and ID47_RS04530 and ID47_RS01015

64. 3-methylbutanoyl-ACP:malonyl-[acyl-carrier-protein] C-acyltransferase (decarboxylating) (rxn05384_c0), EC 2.3.1.0
   Malonyl-acyl-carrierprotein- + isovaleryl-ACP => CO2 + ACP + 5-methyl-3-oxo-hexanoyl-ACP  (cytosol)
   Genes: ID47_RS02565 and ID47_RS07530

65. 5-methyl-3-oxo-hexanoyl-ACP:NADP+ oxidoreductase (rxn05385_c0), EC 1.1.1.0
   NADPH + H+ + 5-methyl-3-oxo-hexanoyl-ACP <=> NADP + 5-methyl-3-hydroxy-hexanoyl-ACP  (cytosol)
   Genes: ID47_RS07815

66. 5-methyl-3-hydroxy-hexanoyl-ACP hydro-lyase (rxn05386_c0), EC 4.2.1.0
   5-methyl-3-hydroxy-hexanoyl-ACP => H2O + 5-methyl-trans-hex-2-enoyl-ACP  (cytosol)

67. 5-methyl-trans-hex-2-enoyl-ACP:NAD+ oxidoreductase (A-specific) (rxn05439_c0), EC 1.3.1.0
   NADH + H+ + 5-methyl-trans-hex-2-enoyl-ACP => NAD + 5-methyl-hexanoyl-ACP  (cytosol)
   Genes: ID47_RS03245

68. 5-methyl-hexanoyl-ACP:malonyl-[acyl-carrier-protein] C-acyltransferase (decarboxylating) (rxn05388_c0), EC 2.3.1.0
   Malonyl-acyl-carrierprotein- + 5-methyl-hexanoyl-ACP => CO2 + ACP + 7-methyl-3-oxo-octanoyl-ACP  (cytosol)
   Genes: ID47_RS02565 and ID47_RS07530

69. 7-methyl-3-oxo-octanoyl-ACP:NADP+ oxidoreductase (rxn05389_c0), EC 1.1.1.0
   NADPH + H+ + 7-methyl-3-oxo-octanoyl-ACP <=> NADP + 7-methyl-3-hydroxy-octanoyl-ACP  (cytosol)
   Genes: ID47_RS07815

70. 7-methyl-3-hydroxy-octanoyl-ACP hydro-lyase (rxn05390_c0), EC 4.2.1.0
   7-methyl-3-hydroxy-octanoyl-ACP => H2O + 7-methyl-trans-oct-2-enoyl-ACP  (cytosol)

71. 7-methyl-trans-oct-2-enoyl-ACP:NAD+ oxidoreductase (A-specific) (rxn05440_c0), EC 1.3.1.0
   NADH + H+ + 7-methyl-trans-oct-2-enoyl-ACP => NAD + 7-methyl-octanoyl-ACP  (cytosol)
   Genes: ID47_RS03245

72. 7-methyl-octanoyl-ACP:malonyl-[acyl-carrier-protein] C-acyltransferase (decarboxylating) (rxn05392_c0), EC 2.3.1.0
   Malonyl-acyl-carrierprotein- + 7-methyl-octanoyl-ACP => CO2 + ACP + 9-methyl-3-oxo-decanoyl-ACP  (cytosol)
   Genes: ID47_RS02565 and ID47_RS07530

73. 9-methyl-3-oxo-decanoyl-ACP:NADP+ oxidoreductase (rxn05393_c0), EC 1.1.1.0
   NADPH + H+ + 9-methyl-3-oxo-decanoyl-ACP <=> NADP + 9-methyl-3-hydroxy-decanoyl-ACP  (cytosol)
   Genes: ID47_RS07815

74. 9-methyl-3-hydroxy-decanoyl-ACP hydro-lyase (rxn05394_c0), EC 4.2.1.0
   9-methyl-3-hydroxy-decanoyl-ACP => H2O + 9-methyl-trans-dec-2-enoyl-ACP  (cytosol)

75. 9-methyl-trans-dec-2-enoyl-ACP:NAD+ oxidoreductase (A-specific) (rxn05441_c0), EC 1.3.1.0
   NADH + H+ + 9-methyl-trans-dec-2-enoyl-ACP => NAD + 9-methyl-decanoyl-ACP  (cytosol)
   Genes: ID47_RS03245

76. 9-methyl-decanoyl-ACP:malonyl-[acyl-carrier-protein] C-acyltransferase (decarboxylating) (rxn05396_c0), EC 2.3.1.0
   Malonyl-acyl-carrierprotein- + 9-methyl-decanoyl-ACP => CO2 + ACP + 11-methyl-3-oxo-dodecanoyl-ACP  (cytosol)
   Genes: ID47_RS02565 and ID47_RS07530

77. 11-methyl-3-oxo-dodecanoyl-ACP:NADP+ oxidoreductase (rxn05397_c0), EC 1.1.1.0
   NADPH + H+ + 11-methyl-3-oxo-dodecanoyl-ACP <=> NADP + 11-methyl-3-hydroxy-dodecanoyl-ACP  (cytosol)
   Genes: ID47_RS07815

78. 11-methyl-3-hydroxy-dodecanoyl-ACP hydro-lyase (rxn05398_c0), EC 4.2.1.0
   11-methyl-3-hydroxy-dodecanoyl-ACP => H2O + 11-methyl-trans-dodec-2-enoyl-ACP  (cytosol)

79. 11-methyl-trans-dodec-2-enoyl-ACP:NAD+ oxidoreductase (A-specific) (rxn05442_c0), EC 1.3.1.0
   NADH + H+ + 11-methyl-trans-dodec-2-enoyl-ACP => NAD + 11-methyl-dodecanoyl-ACP  (cytosol)
   Genes: ID47_RS03245

80. 11-methyl-dodecanoyl-ACP:malonyl-[acyl-carrier-protein] C-acyltransferase (decarboxylating) (rxn05400_c0), EC 2.3.1.0
   Malonyl-acyl-carrierprotein- + 11-methyl-dodecanoyl-ACP => CO2 + ACP + 13-methyl-3-oxo-tetra-decanoyl-ACP  (cytosol)
   Genes: ID47_RS02565 and ID47_RS07530

81. 13-methyl-3-oxo-tetra-decanoyl-ACP:NADP+ oxidoreductase (rxn05401_c0), EC 1.1.1.0
   NADPH + H+ + 13-methyl-3-oxo-tetra-decanoyl-ACP <=> NADP + 13-methyl-3-hydroxy-tetra-decanoyl-ACP  (cytosol)
   Genes: ID47_RS07815